Organism: Brachypodium distachyon
Source: BrachypodiumCyc table of 20230103 (computationally predicted pathway/genome database)

Reaction steps:
1. D-ribulose-1,5-bisphosphate + dioxygen => 2-phosphoglycolate + 3-phospho-D-glycerate + 2 H+ (EC 1.13.11)
   no enzyme is linked to this step in the database
2. H2O + 2-phosphoglycolate => glycolate + phosphate (EC 3.1.3.18)
   enzyme: phosphoglycolate phosphatase, encoded by Bradi2g40860, Bradi3g15910, Bradi5g14210
3. glycolate + dioxygen => glyoxylate + hydrogen peroxide (EC 1.1.3.15)
   no enzyme is linked to this step in the database
4. glyoxylate + L-serine <=> hydroxypyruvate + glycine (EC 2.6.1.45)
   enzyme: serine-glyoxylate aminotransferase, encoded by Bradi3g39750
5. H+ + hydroxypyruvate + NADH <=> D-glycerate + NAD+ (EC 1.1.1.29)
   enzyme: glycerate dehydrogenase, encoded by Bradi5g02150, Bradi5g02130, Bradi5g02110, Bradi5g02100, Bradi5g02090, Bradi3g19270, Bradi3g00330
6. D-glycerate + ATP => H+ + 3-phospho-D-glycerate + ADP (EC 2.7.1.31)
   enzyme: D-glycerate 3-kinase, encoded by Bradi2g46690
7. L-glutamate + glyoxylate <=> 2-oxoglutarate + glycine (EC 2.6.1.4)
   enzyme: glycine transaminase, encoded by Bradi1g59205, Bradi1g59220, Bradi3g39750
   follows step 3
8. L-serine + a tetrahydrofolate <=> glycine + a 5,10-methylenetetrahydrofolate + H2O (EC 2.1.2.1)
   enzyme: 5,10-methylenetetrahydrofolate:glycine hydroxymethyltransferase, encoded by Bradi1g09300, Bradi2g56557, Bradi4g08097, Bradi4g19470
9. glycine + a tetrahydrofolate + NAD+ => a 5,10-methylenetetrahydrofolate + ammonium + CO2 + NADH (EC 1.4.1.27)
   enzyme: gcv system, encoded by Bradi3g05240
   follows step 4, 7

Genes (19): Bradi2g40860, Bradi3g15910, Bradi5g14210, Bradi3g39750, Bradi5g02150, Bradi5g02130, Bradi5g02110, Bradi5g02100, Bradi5g02090, Bradi3g19270, Bradi3g00330, Bradi2g46690, Bradi1g59205, Bradi1g59220, Bradi1g09300, Bradi2g56557, Bradi4g08097, Bradi4g19470, Bradi3g05240

Pathway name: photorespiration

Identifier: PWY-181
Synonyms: C2 photorespiratory carbon oxidation cycle; PCO cycle
Pathway class: Photosynthesis
Linked pathways: glycolate -> glycolate and glyoxylate degradation II; hydrogen peroxide -> superoxide radicals degradation; 3-phospho-D-glycerate -> Calvin-Benson-Bassham cycle; D-ribulose-1,5-bisphosphate -> Calvin-Benson-Bassham cycle
Evidence in the reference record: computational

Summary (from the reference record of this pathway):
General Information: Rubisco (ribulose bisphosphate carboxylase/oxygenase) is a bifunctional enzyme that catalyzes both the carboxylation and oxygenation of D-ribulose-1,5-bisphosphate (RuBP). The carboxylation process is generally known as CO2 fixation (Calvin-Benson-Bassham cycle) whereas the oxygenation process is known as photorespiration (this pathway). Oxygenation of RuBP leads to the production of one molecule of 3-phospho-D-glycerate and one of 2-phosphoglycolate. The two substrates (O2 and CO2) are competitive with regard to rubisco, so that an increase in CO2 concentration inhibits oxygenation and vice versa. Another important factor influencing the rate of oxygenation is temperature. Photorespiration is enhanced by high temperature. The reasons for this are twofold: (i) as temperatures increase the solubility of CO2 diminishes more rapidly than that of O2 and (ii) the specificity factor (Ω) of Rubisco (which represents a measure of the relative specificity of CO2 with O2) decreases with increasing temperatures between 7°C and 35°C. Under conditions of low CO2 and high O2 concentrations, RuBP is oxidized to 3-phosphoglycerate and 2-phosphoglycolate. The latter cannot be used in the Calvin-Benson-Bassham cycle and, instead, is salvaged in the photorespiration pathway. This salvage pathway involves three types of organelles: chloroplasts, peroxisomes and mitochondria. The main features of this pathway include: (i) the conversion of two-carbon molecule, 2-phosphoglycolate, into glycine; (ii) the decarboxylation of two glycines, which generates serine, CO2 and NH3; and (iii) the conversion of the three-carbon serine into 3-phosphoglycerate, which re-enters the CO2 fixation Calvin-Benson-Bassham cycle. The first step of the pathway involves the dephosphorylation of 2-phosphoglycolate, which not only recycles Pi within the chloroplast but also prevents accumulation of 2-phosphoglycolate, a potent inhibitor of triose-P isomerase (EC 5.3.1.1). In its dephosphorylated form glycolate is exported to the cytoplasm where it is oxidized in the peroxisomes to glyoxylate. The hydrogen peroxide generated during this step is detoxified by catalases (see superoxide radicals degradation; [PMID 15012254]) in the peroxisome. Glyoxylate is then converted into glycine by two different enzymes: serine:glyoxylate aminotransferase (EC 2.6.1.45) and glutamate:glyoxylate aminotransferase (EC 2.6.1.4). The actual desired outcome is the conversion of glyoxylate into hydroxypyruvate, which is the other products of serine:glyoxylate aminotransferase (glyoxylate + L-serine ↔ hydroxypyruvate + glycine). Glycine is in fact converted into serine in the mitochondrion by glycine decarboxylase where it is extremely abundant. Glycine decarboxylase has four different subunit (P, H, T and L), which catalyze the transfer of a methylene group from glycine to tetrahydropteroyl mono-L-glutamate with the concomitant release of NH3 and CO2, and production of NADH. [Note: NH3, which is an extremely valuable resource, is efficiently refixed by glutamine synthetase (EC 6.3.1.2) in the chloroplast. Moreover, the release of CO2 during the formation of serine decreases the overall efficiency of photosynthesis.] The methylene group is then transferred to another glycine molecule to form serine by a serine hydroxylmetyltransferase (EC 2.1.2.1). Back in the peroxisome, serine is used to convert glyoxylate into hydroxypyruvate via serine:glyoxylate aminotransferase (EC 2.6.1.45) as mentioned above. The last of the peroxisome steps consists in the reduction of hydroxypyruvate into D-glycerate by an NADH-dependent hydroxypyruvate reductase. Glycerate is then redirected to the chloroplast where it is phosphorylated to 3-phospho-D-glycerate and reenters the Calvin cycle. The outcome of photorespiration is loss of CO2 and energy in photosynthetic cells. The biological function of photorespiration is not clear. One possibility is that photorespiration is necessary under conditions of high light intensity and low CO2 concentration (i.e. when stomata is closed under water stress) to dissipate excess ATP and reducing power from the photosynthesis light reactions, thus to prevent damage to the photosynthetic apparatus.
